Organism: Musa acuminata
Source: MapMan bin assignment (PLAZA 5.0)

Genes assigned to this bin (9):
Ma01_g22080, Ma03_g21310, Ma05_g08400, Ma06_g06450, Ma07_g00040, Ma07_g08660, Ma07_g25330, Ma07_g27700, Ma08_g13060

MapMan bin: Solute transport > porins > voltage-gated anion channel (VDAC)
Identifier: 24.4.1
Parent bin: Solute transport > porins
